Organism: Jiangella anatolica. Proteins placed by automatic annotation (unreviewed entries).

Sub-pathway: L-seryl-tRNA(Sec) from L-serine and tRNA(Sec)
Step 1 of 1: serine--tRNA ligase (EC 6.1.1.11). Genes: serS (C1I92_01095, A0A2W2BH78)
  tRNA(Sec) + L-serine + ATP = L-seryl-tRNA(Sec) + AMP + diphosphate + H(+) [RHEA:42580]
  tRNA(Ser) + L-serine + ATP = L-seryl-tRNA(Ser) + AMP + diphosphate + H(+) [RHEA:12292]

Pathway: selenocysteinyl-tRNA(Sec) biosynthesis (aminoacyl-trna biosynthesis) in Jiangella anatolica.
